Organism: Nonomuraea aridisoli. Proteins placed by automatic annotation (unreviewed entries).

Sub-pathway: D-xylulose 5-phosphate from L-arabinose (bacterial route)
Step 1 of 3: L-arabinose isomerase (EC 5.3.1.4). Genes: araA (C1J01_37965, A0A2W2EY19)
  beta-L-arabinopyranose = L-ribulose [RHEA:14821]
Step 2 of 3: ribulokinase (EC 2.7.1.16). Genes: araB (C1J01_37975, A0A2W2DB01)
  L-ribulose + ATP = L-ribulose 5-phosphate + ADP + H(+) [RHEA:22072]

Pathway: L-arabinose degradation via L-ribulose (carbohydrate degradation) in Nonomuraea aridisoli.
